L-serine biosynthesis in Leptonychotes weddellii

Class: Amino-acid biosynthesis. Proteins placed by automatic annotation (unreviewed entries).

Sub-pathway: L-serine from 3-phospho-D-glycerate
Step 2 of 3: phosphoserine transaminase (EC 2.6.1.52). Genes: LOC102730037 (A0A2U3XYR1)
  O-phospho-L-serine + 2-oxoglutarate = 3-phosphooxypyruvate + L-glutamate [RHEA:14329]
Step 3 of 3: phosphoserine phosphatase (EC 3.1.3.3). Genes: PSPH (A0A2U3XEN1)
  O-phospho-L-serine + H2O = L-serine + phosphate [RHEA:21208]
  O-phospho-D-serine + H2O = D-serine + phosphate [RHEA:24873]
